Organism: Petunia axillaris
Source: MapMan bin assignment (PLAZA 5.0)

Genes assigned to this bin (2):
- Peaxi162Scf00490g00018
- Peaxi162Scf00530g00031

MapMan bin: Nutrient uptake > metal homeostasis > iron > regulation > iron uptake regulator (FIT)
Identifier: 25.4.2.1.5
Parent bin: Nutrient uptake > metal homeostasis > iron > regulation
